One subsystem of AGORA2 Capnocytophaga sputigena ATCC 33612, a genome-scale metabolic model of Capnocytophaga sputigena ATCC 33612, version 2.01: 8 reactions and 9 genes.

1. 2-Hydroxybutyrate:NAD+ Oxidoreductase, EC 1.1.1.27
   2-Hydroxybutyrate + NAD+ ⇌ 2-Oxobutanoate + H+ + NADH  (cytosol)
   Genes: g.2243.peg.2198

2. Acetoacetyl Coenzyme A:Acetate Coa-Transferase, EC 6.2.1.16
   Acetoacetate + ATP + CoA → Acetoacetyl-CoA + AMP + Diphosphate  (cytosol)
   Genes: g.2243.peg.2267 or (unknown gene and (g.2243.peg.2267 or g.2243.peg.2333 or g.2243.peg.249))

3. (S)-Methylmalonyl-CoA hydrolase
   H2O + (S)-methylmalonyl-CoA(5-) ⇌ Methylmalonate + CoA + H+  (cytosol)
   Genes: g.2243.peg.173

4. 3-Oxopropanoate:NADP+ oxidoreductase (decarboxylating, CoA-acetylating)
   CoA + 3-oxopropanoate + NADP+ ⇌ H+ + Malonyl-CoA + NADPH  (cytosol)
   Genes: g.2243.peg.1004

5. Malonyl CoA pyruvate carboxytransferase
   Malonyl-CoA + Pyruvate ⇌ Acetyl-CoA + Oxaloacetate  (cytosol)
   Genes: g.2243.peg.121

6. S 2 Methyl 3 oxopropanoyl CoA pyruvate carboxyltransferase
   (S)-methylmalonyl-CoA(5-) + Pyruvate ⇌ Oxaloacetate + Propanoyl-CoA  (cytosol)
   Genes: g.2243.peg.121

7. Phosphate acetyltransferase, EC 2.3.1.8
   phosphate + Propanoyl-CoA → CoA + Propanoyl phosphate  (cytosol)
   Genes: g.2243.peg.831

8. Propionate kinase, EC 2.7.2.1
   ADP + Propanoyl phosphate ⇌ ATP + Propionate  (cytosol)
   Genes: g.2243.peg.994

Genes: g.2243.peg.2198, g.2243.peg.2267, g.2243.peg.2333, g.2243.peg.249, g.2243.peg.121, g.2243.peg.173, g.2243.peg.1004, g.2243.peg.994, g.2243.peg.831

Subsystem: Propanoate metabolism